Mannose type O-glycan biosynthesis - Pempheris klunzingeri
KEGG pathway pklu00515
Organism: Pempheris klunzingeri (Eukaryotes > Animals > Fishes > other Teleostei)
Projected from a reference pathway through KEGG orthologs, so not all of it need apply to this organism.
Only part of this genome's gene assignments is listed here.
Class: Metabolism > Glycan biosynthesis and metabolism

Biosynthesis of mammalian O-mannosyl glycans is initiated by the transfer of mannose from mannose-P-Dol to serine or threonine residue, followed by extensions with N-acetylglucosamine (GlcNAc) and galactose (Gal) to generate core M1, M2 and M3 glycans. Core M1 and M2 glycans can then be further attached by fucose residues, sialic acid terminals and sulfatded glucuroinc acid terminals. Core M3 glycan is involved in the synthesis of alpha-dystroglycan, a heavily glycosylated protein found in muscle and brain tissues. Core M3 glycan contains a tandem repeat of ribitol 5-phosphate (Rbo5P) and -alpha3-GlcA-beta3-Xyl- repeating structures. Defects of genes encoding core glycans and modified core M3 glycans are associated with various congenital diseases, such as muscular dystrophies caused by reduced O-mannosylation of alpha-dystroglycan in skeletal muscles.

O-glycan biosynthesis, mannose type (core M3) (module M00872, partly present):
(1) Dolichyl phosphate D-mannose + [Protein]-L-serine => (Man)1 (Ser/Thr)1. Dolichyl phosphate D-mannose + [Protein]-L-serine <=> Dolichyl phosphate + G13027 (R07620, EC 2.4.1.109). Catalysed by dolichyl-phosphate-mannose-protein mannosyltransferase: pomt1 (139203603), pomt2 (139212067).
(2) (Man)1 (Ser/Thr)1 => (GlcNAc)1 (Man)1 (Ser/Thr)1. UDP-N-acetyl-D-glucosamine + G13027 <=> UDP + G13087 (R11407, EC 2.4.1.312). Catalysed by protein O-mannose beta-1,4-N-acetylglucosaminyltransferase: pomgnt2 (139205568).
(3) (GlcNAc)1 (Man)1 (Ser/Thr)1 => O-mannose core M3. G13087 + UDP-N-acetyl-D-galactosamine <=> O-mannose core M3 + UDP (R12292, EC 2.4.1.313). Catalysed by beta-1,3-N-acetylgalactosaminyltransferase 2: b3galnt2 (139211120).
(4) O-mannose core M3 => Phospho-core M3. O-mannose core M3 + ATP <=> Phospho-core M3 + ADP (R12293, EC 2.7.1.183). Catalysed by glycoprotein-mannosyl O6-kinase: pomk (139218556).
(5) New starting compound: CTP + D-Ribitol 5-phosphate => CDP-ribitol. Reaction R02921.
(6) CDP-ribitol + Phospho-core M3 => (GalNAc)1 (GlcNAc)1 (Man)1 (Rib-ol)1 (P)2 (Ser/Thr)1. Phospho-core M3 + CDP-ribitol <=> G13093 + CMP (R12294, EC 2.7.8.-). Catalysed by fukutin: fktn (139218792).
(7) (GalNAc)1 (GlcNAc)1 (Man)1 (Rib-ol)1 (P)2 (Ser/Thr)1 => (GalNAc)1 (GlcNAc)1 (Man)1 (Rib-ol)2 (P)3 (Ser/Thr)1. G13093 + CDP-ribitol <=> G13094 + CMP (R12295, EC 2.7.8.-). Catalysed by fukutin-related protein: fkrp (139200478).
(8) (GalNAc)1 (GlcNAc)1 (Man)1 (Rib-ol)2 (P)3 (Ser/Thr)1 => (GalNAc)1 (GlcNAc)1 (Man)1 (Rib-ol)2 (Xyl)1 (P)3 (Ser/Thr)1. UDP-D-xylose + G13094 <=> UDP + G13095 (R12244, EC 2.4.2.61). Catalysed by alpha-dystroglycan beta1,4-xylosyltransferase: rxylt1 (139201638).
(9) (GalNAc)1 (GlcNAc)1 (Man)1 (Rib-ol)2 (Xyl)1 (P)3 (Ser/Thr)1 => (GalNAc)1 (GlcA)1 (GlcNAc)1 (Man)1 (Rib-ol)2 (Xyl)1 (P)3 (Ser/Thr)1. G13095 + UDP-D-glucuronate <=> G13096 + UDP (R12296, EC 2.4.1.-). Catalysed by beta-1,4-glucuronyltransferase 1: b4gat1 (139223026).
(10) (GalNAc)1 (GlcA)1 (GlcNAc)1 (Man)1 (Rib-ol)2 (Xyl)1 (P)3 (Ser/Thr)1 => (GalNAc)1 (GlcA)1 (GlcNAc)1 (Man)1 (Rib-ol)2 (Xyl)2 (P)3 (Ser/Thr)1. G13096 + UDP-D-xylose <=> G13097 + UDP (R12297, EC 2.4.2.-). Catalysed by glycosyltransferase-like protein LARGE: large1 (139221739), large2 (139222927).
(11) (GalNAc)1 (GlcA)1 (GlcNAc)1 (Man)1 (Rib-ol)2 (Xyl)2 (P)3 (Ser/Thr)1 => (GalNAc)1 (GlcA)2 (GlcNAc)1 (Man)1 (Rib-ol)2 (Xyl)2 (P)3 (Ser/Thr)1. G13097 + UDP-D-glucuronate <=> G13098 + UDP (R12298, EC 2.4.1.-). Catalysed by glycosyltransferase-like protein LARGE: large1, large2.

Further reactions:
  (Man)1 (Ser/Thr)1 => (GlcNAc)1 (Man)1 (Ser/Thr)1. UDP-N-acetyl-D-glucosamine + G13027 <=> UDP + G13026 (R07619, EC 2.4.1.-). Catalysed by beta-1,2-N-acetylglucosaminyltransferase: pomgnt1 (139202286).
  (GlcNAc)1 (Man)1 (Ser/Thr)1 => (GlcNAc)2 (Man)1 (Ser/Thr)1. UDP-N-acetyl-D-glucosamine + G13026 <=> UDP + G13028 (R07621, EC 2.4.1.-). Catalysed by mannosyl alpha-1,6-glycoprotein beta-1,6-N-acetyl-glucosaminyltransferase, isozyme B: 139198853.

Other genes on the map:
  st3gal3b (139213787): N-acetyllactosaminide alpha-2,3-sialyltransferase (sialyltransferase 6) [K00781; EC 2.4.3.6]
  fut9a (139212154): 4-galactosyl-N-acetylglucosaminide 3-alpha-L-fucosyltransferase [K03663; EC 2.4.1.152]
  b4galt1l (139206936): beta-1,4-galactosyltransferase 1 [K07966; EC 2.4.1.22, 2.4.1.90, 2.4.1.38, 2.4.1.-]
  139221051: beta-1,4-galactosyltransferase 1 [K07966; EC 2.4.1.22, 2.4.1.90, 2.4.1.38, 2.4.1.-]
  b4galt2 (139214328): beta-1,4-galactosyltransferase 2 [K07967; EC 2.4.1.22, 2.4.1.90, 2.4.1.38, 2.4.1.-]
  139204668: beta-1,4-galactosyltransferase 3 [K07968; EC 2.4.1.90, 2.4.1.38, 2.4.1.-]
  b4galt3 (139209849): beta-1,4-galactosyltransferase 3 [K07968; EC 2.4.1.90, 2.4.1.38, 2.4.1.-]
  b3gat2 (139210996): galactosylgalactosylxylosylprotein 3-beta-glucuronosyltransferase 2 [K10157; EC 2.4.1.135]
